GDP-alpha-D-mannose biosynthesis in Alcanivorax hongdengensis A-11-3

Class: Nucleotide-sugar biosynthesis. Proteins placed by automatic annotation (unreviewed entries).

Sub-pathway: GDP-alpha-D-mannose from alpha-D-mannose 1-phosphate (GTP route)
Step 1 of 1: mannose-1-phosphate guanylyltransferase (EC 2.7.7.13). Genes: A11A3_08315 (L0WF44)
  alpha-D-mannose 1-phosphate + GTP + H(+) = GDP-alpha-D-mannose + diphosphate [RHEA:15229]
